# Solute transport > channels > anion channel (SLAC)

Organism: Physcomitrium patens
Source: MapMan bin assignment (PLAZA 5.0)

Genes assigned to this bin (4):
LOC112276997, LOC112286354, LOC112291019, LOC112291792

Identifier: 24.3.10
Parent bin: Solute transport > channels
